Tyrosine metabolism - Pengzhenrongella sicca
KEGG pathway psic00350
Organism: Pengzhenrongella sicca (Prokaryotes > Bacteria > Actinomycetota > Pengzhenrongella)
Derived from the reference map by orthology, which does not show that the pathway is active here.
Class: Metabolism > Amino acid metabolism

Reactions
* L-Tyrosine <=> 3-(4-Hydroxyphenyl)pyruvate. L-Tyrosine + 2-Oxoglutarate <=> 3-(4-Hydroxyphenyl)pyruvate + L-Glutamate (R00734, EC 2.6.1.1, 2.6.1.9). Catalysed by aspartate aminotransferase: J4E96_17645; histidinol-phosphate aminotransferase: J4E96_06870, hisC (J4E96_19665).
* Maleylpyruvate <=> 3-Fumarylpyruvate (R03868, EC 5.2.1.4). Catalysed by maleylpyruvate isomerase: J4E96_15140.
* 2,4-Dihydroxyhept-2-enedioate => Succinate semialdehyde. Succinate semialdehyde + Pyruvate <=> 2,4-Dihydroxyhept-2-enedioate (R01647, EC 4.1.2.52). Catalysed by 4-hydroxy-2-oxoheptanedioate aldolase: J4E96_12775.
* Succinate semialdehyde => Succinate. Succinate semialdehyde + NAD+ + H2O <=> Succinate + NADH + H+ (R00713, EC 1.2.1.16). Catalysed by succinate-semialdehyde dehydrogenase / glutarate-semialdehyde dehydrogenase: J4E96_02525, J4E96_06415.
* Succinate semialdehyde => Succinate. Succinate semialdehyde + NADP+ + H2O <=> Succinate + NADPH + H+ (R00714, EC 1.2.1.16, 1.2.1.79). Catalysed by succinate-semialdehyde dehydrogenase / glutarate-semialdehyde dehydrogenase: J4E96_02525, J4E96_06415.
* 3,4-Dihydroxyphenylethyleneglycol <=> 3,4-Dihydroxymandelaldehyde. 3,4-Dihydroxyphenylethyleneglycol + NAD+ <=> 3,4-Dihydroxymandelaldehyde + NADH + H+ (R04880, EC 1.1.1.1). Catalysed by alcohol dehydrogenase: J4E96_00790; acetaldehyde dehydrogenase / alcohol dehydrogenase: adhE (J4E96_15705); alcohol dehydrogenase, propanol-preferring: J4E96_00790, J4E96_06855.
